Urate degradation in Nocardia tenerifensis

Class: Purine metabolism. Proteins placed by automatic annotation (unreviewed entries).

Sub-pathway: (S)-allantoin from urate
Step 1 of 3: factor independent urate hydroxylase (EC 1.7.3.3). Genes: DFR70_115155 (A0A318JW61), DFR70_104159 (A0A318K515)
  urate + O2 + H2O = 5-hydroxyisourate + H2O2 [RHEA:21368]
